# Pentose phosphate pathway - Giardia lamblia
KEGG pathway gla00030
Organism: Giardia lamblia (Eukaryotes > Protists > Metamonada > Diplomonads)
Genes are placed on KEGG's reference pathway by orthology. The organism may not use every step.
Only part of this genome's gene assignments is listed here.
Class: Metabolism > Carbohydrate metabolism

The pentose phosphate pathway is a process of glucose turnover that produces NADPH as reducing equivalents and pentoses as essential parts of nucleotides. There are two different phases in the pathway. One is irreversible oxidative phase in which glucose-6P is converted to ribulose-5P by oxidative decarboxylation, and NADPH is generated. The other is reversible non-oxidative phase in which phosphorylated sugars are interconverted to generate xylulose-5P, ribulose-5P, and ribose-5P. Phosphoribosyl pyrophosphate (PRPP) formed from ribose-5P is an activated compound used in the biosynthesis of histidine and purine/pyrimidine nucleotides. This pathway map also shows the Entner-Doudoroff pathway where 6-P-gluconate is dehydrated and then cleaved into pyruvate and glyceraldehyde-3P.

Pentose phosphate pathway (Pentose phosphate cycle) (module M00004, partly present):
(1) beta-D-Glucose 6-phosphate => D-Glucono-1,5-lactone 6-phosphate. Reaction R02736 or R10907.
(2) D-Glucono-1,5-lactone 6-phosphate => 6-Phospho-D-gluconate. Reaction R02035.
(3) 6-Phospho-D-gluconate => D-Ribulose 5-phosphate. Reaction R01528 or R10221.
(4) D-Ribulose 5-phosphate <=> D-Xylulose 5-phosphate (R01529, EC 5.1.3.1). Catalysed by ribulose-phosphate 3-epimerase: GL50803_0010324.
(5) From the product of step 3: D-Ribulose 5-phosphate <=> D-Ribose 5-phosphate. D-Ribose 5-phosphate <=> D-Ribulose 5-phosphate (R01056, EC 5.3.1.6). Catalysed by ribose 5-phosphate isomerase B: GL50803_0027614.
(6) D-Ribose 5-phosphate + D-Xylulose 5-phosphate <=> Sedoheptulose 7-phosphate + D-Glyceraldehyde 3-phosphate. Sedoheptulose 7-phosphate + D-Glyceraldehyde 3-phosphate <=> D-Ribose 5-phosphate + D-Xylulose 5-phosphate (R01641, EC 2.2.1.1). Catalysed by transketolase: GL50803_009704.
(7) Sedoheptulose 7-phosphate + D-Glyceraldehyde 3-phosphate <=> D-Erythrose 4-phosphate + D-Fructose 6-phosphate. Reaction R08575.
(8) D-Erythrose 4-phosphate + D-Xylulose 5-phosphate <=> D-Fructose 6-phosphate + D-Glyceraldehyde 3-phosphate. D-Fructose 6-phosphate + D-Glyceraldehyde 3-phosphate <=> D-Erythrose 4-phosphate + D-Xylulose 5-phosphate (R01067, EC 2.2.1.1). Catalysed by transketolase: GL50803_009704.
(9) D-Fructose 6-phosphate <=> alpha-D-Glucose 6-phosphate. alpha-D-Glucose 6-phosphate <=> D-Fructose 6-phosphate (R13199, EC 5.3.1.9). Catalysed by glucose-6-phosphate isomerase: GL50803_009115.
(10) alpha-D-Glucose 6-phosphate <=> beta-D-Glucose 6-phosphate (R02739, EC 5.3.1.9). Catalysed by glucose-6-phosphate isomerase: GL50803_009115.

Further reactions:
D-Fructose 1,6-bisphosphate <=> D-Glyceraldehyde 3-phosphate. D-Fructose 1,6-bisphosphate <=> Glycerone phosphate + D-Glyceraldehyde 3-phosphate (R01068, EC 4.1.2.13). Catalysed by fructose-bisphosphate aldolase, class II: GL50803_0011043.
D-Ribose 5-phosphate <=> 5-Phospho-alpha-D-ribose 1-diphosphate. ATP + D-Ribose 5-phosphate <=> AMP + 5-Phospho-alpha-D-ribose 1-diphosphate (R01049, EC 2.7.6.1). Catalysed by ribose-phosphate pyrophosphokinase: GL50803_0021750.
D-Fructose 6-phosphate <=> D-Fructose 1,6-bisphosphate. Diphosphate + D-Fructose 6-phosphate <=> Orthophosphate + D-Fructose 1,6-bisphosphate (R00764, EC 2.7.1.90). Catalysed by diphosphate-dependent phosphofructokinase: GL50803_0014993.
alpha-D-Glucose 6-phosphate <=> beta-D-Fructose 6-phosphate (R02740, EC 5.3.1.9). Catalysed by glucose-6-phosphate isomerase: GL50803_009115.
alpha-D-Ribose 1-phosphate <=> D-Ribose 5-phosphate (R01057, EC 5.4.2.2, 5.4.2.7). Catalysed by phosphoglucomutase / phosphopentomutase: GL50803_0011448, GL50803_0017254.
2-Deoxy-D-ribose 1-phosphate <=> 2-Deoxy-D-ribose 5-phosphate (R02749, EC 5.4.2.7). Catalysed by phosphoglucomutase / phosphopentomutase: GL50803_0011448, GL50803_0017254.
2-Deoxy-D-ribose 5-phosphate <=> D-Glyceraldehyde 3-phosphate. 2-Deoxy-D-ribose 5-phosphate <=> D-Glyceraldehyde 3-phosphate + Acetaldehyde (R01066, EC 4.1.2.4). Catalysed by deoxyribose-phosphate aldolase: GL50803_0015127.

Modules complete in this genome:
PRPP biosynthesis, ribose-5P => PRPP (M00005)
